# Vesicle trafficking > endocytic trafficking > clathrin-independent machinery > adapter protein (Flotillin)

Organism: Lonicera japonica
Source: MapMan bin assignment (PLAZA 5.0)

Genes assigned to this bin (6):
Lj3A853T76, Lj3A853T80, Lj6A724T64, Lj8A731T42, Lj8C730T5, Lj8C731T5

Identifier: 22.4.5.1
Parent bin: Vesicle trafficking > endocytic trafficking > clathrin-independent machinery
